# Pinene, camphor and geraniol degradation - Flavobacterium columnare
KEGG pathway fco00907
Organism: Flavobacterium columnare (Prokaryotes > Bacteria > Bacteroidota > Flavobacterium)
Genes are placed on KEGG's reference pathway by orthology. The organism may not use every step.
Class: Metabolism > Metabolism of terpenoids and polyketides

[Reactions]
* 3-Hydroxy-3-(4-methylpent-3-en-1-yl)glutaryl-CoA => 7-Methyl-3-oxo-6-octenoyl-CoA. 3-Hydroxy-3-(4-methylpent-3-en-1-yl)glutaryl-CoA <=> 7-Methyl-3-oxo-6-octenoyl-CoA + Acetate (R08090, EC 4.1.3.4). Catalysed by hydroxymethylglutaryl-CoA lyase: FCOL_02865.
* 7-Methyl-3-oxo-6-octenoyl-CoA => 5-Methylhex-4-enoyl-CoA. 7-Methyl-3-oxo-6-octenoyl-CoA + CoA <=> 5-Methylhex-4-enoyl-CoA + Acetyl-CoA (R08091, EC 2.3.1.16). Catalysed by acetyl-CoA acyltransferase: FCOL_05845.
* 5-Methyl-3-oxo-4-hexenoyl-CoA => 3-Methylcrotonyl-CoA. 5-Methyl-3-oxo-4-hexenoyl-CoA + CoA <=> 3-Methylcrotonyl-CoA + Acetyl-CoA (R08095, EC 2.3.1.16). Catalysed by acetyl-CoA acyltransferase: FCOL_05845.
